Homologous recombination - Tetranychus urticae (two-spotted spider mite)
KEGG pathway tut03440
Organism: Tetranychus urticae (two-spotted spider mite) (Eukaryotes > Animals > other Arthropods > Chelicerates)
Genes are placed on KEGG's reference pathway by orthology. The organism may not use every step.
Class: Genetic Information Processing > Replication and repair

Genes:
- mtSSB (107363491): single-stranded DNA-binding protein, mitochondrial [K03111]
- mre11 (107363299): double-strand break repair protein MRE11 [K10865]
- 107371237: DNA topoisomerase 2-binding protein 1-A isoform X1 [K10728]
- 107371517: DNA topoisomerase 2-binding protein 1-A [K10728]
- 107367630: 26S proteasome complex subunit SEM1 [K10881]
- 107367661: 26S proteasome complex subunit SEM1-like [K10881]
- 107371735: replication protein A 70 kDa DNA-binding subunit [K07466]
- 107369718: replication protein A 32 kDa subunit-B [K10739]
- 107364741: uncharacterized protein LOC107364741 [K10740]
- spn-A (107371079): DNA repair protein RAD51 homolog 1 [K04482]
- 107368298: DNA repair protein RAD51 homolog 3-like [K10870]
- 107363919: DNA repair protein RAD51 homolog 4 [K10871]
- okr (107360056): DNA repair and recombination protein RAD54-like [K10875; EC 5.6.2.-]
- PolD1 (107361607): DNA polymerase delta catalytic subunit-like [K02327; EC 2.7.7.7]
- 107363125: DNA polymerase delta subunit 2 [K02328]
- 107365999: DNA polymerase delta subunit 2 [K02328]
- 107368722: DNA ligase 1 [K03504]
- 107364946: Bloom syndrome protein homolog isoform X1 [K10901; EC 5.6.2.4]
- Top3beta (107363683): DNA topoisomerase 3-beta-1 [K03165; EC 5.6.2.1]
- Top3alpha (107370328): DNA topoisomerase 3-alpha-like [K03165; EC 5.6.2.1]
- 107365636: crossover junction endonuclease MUS81 [K08991; EC 3.1.22.-]
- 107367090: crossover junction endonuclease EME1 [K10882; EC 3.1.22.-]
